KBase model GCF_000196235.1: Riboflavin metabolism
Organism: Arthrobacter sp. FB24
9 reactions and 5 genes.
The model file names no subsystems; reactions are grouped by the subsystem or pathway that their identifiers have in BiGG, VMH, KEGG or MetaCyc, so a group may be only a fragment of its pathway.

- D-Ribulose5-phosphate -> Formate + H+ + 3-4-dihydroxy-2-butanone4-phosphate in the cytosol. D-ribulose 5-phosphate formate-lyase (L-3,4-dihydroxybutan-2-one 4-phosphate-forming) (EC 4.1.99.12), encoded by ARTH_RS08540.
- 4--1-D-Ribitylamino-5-aminouracil + 3-4-dihydroxy-2-butanone4-phosphate <-> 2 H2O + Phosphate + H+ + 6-7-Dimethyl-8--1-D-ribityllumazine in the cytosol. 5-amino-6-(D-ribitylamino)uracil butanedionetransferase (EC 2.5.1.78), encoded by ARTH_RS08545.
- H+ + 2 6-7-Dimethyl-8--1-D-ribityllumazine -> Riboflavin + 4--1-D-Ribitylamino-5-aminouracil in the cytosol. 6,7-Dimethyl-8-(1-D-ribityl)lumazine:6,7-dimethyl-8-(1-D-ribityl)lumazine 2,3-butanediyltransferase (EC 2.5.1.9), encoded by ARTH_RS08530.
- ATP + Riboflavin <-> ADP + FMN + H+ in the cytosol. ATP:riboflavin 5'-phosphotransferase (EC 2.7.1.26), encoded by ARTH_RS07260.
- ATP + FMN -> PPi + FAD in the cytosol. ATP:FMN adenylyltransferase (EC 2.7.7.2), encoded by ARTH_RS07260.
- 3 H2O + GTP -> PPi + Formate + 3 H+ + 2,5-Diamino-6-(5'-phosphoribosylamino)-4-pyrimidineone in the cytosol. GTP 7,8-8,9-dihydrolase (diphosphate-forming) (EC 3.5.4.25), encoded by ARTH_RS08540.
- H2O + H+ + 2,5-Diamino-6-(5'-phosphoribosylamino)-4-pyrimidineone -> NH3 + 5-Amino-6--5-phosphoribosylaminouracil in the cytosol. 2,5-Diamino-6-hydroxy-4-(5-phosphoribosylamino)-pyrimidine 2-aminohydrolase (EC 3.5.4.26), encoded by ARTH_RS08525.
- NADP + 5-Amino-6--5-phosphoribitylaminouracil <-> NADPH + H+ + 5-Amino-6--5-phosphoribosylaminouracil in the cytosol. 5-amino-6-(5-phosphoribitylamino)uracil:NADP+ 1'-oxidoreductase (EC 1.1.1.193), encoded by ARTH_RS08525.
- H2O + 5-Amino-6--5-phosphoribitylaminouracil -> Phosphate + 4--1-D-Ribitylamino-5-aminouracil in the cytosol. pyrimidine phosphatase (EC 3.1.3.-, 3.1.3.104), no gene assigned.